EMBL GEMs Planctomicrobium piriforme DSM 26348, a genome-scale metabolic model of Planctomicrobium piriforme DSM 26348: subsystems with one or two reactions
The model file names no subsystems; reactions are grouped by the subsystem or pathway that their identifiers have in BiGG, VMH, KEGG or MetaCyc, so a group may be only a fragment of its pathway.

1 2 Propanediol Catabolism
1. R Propane 1 2 diol dehydratase (12PPDRDH)
   (R)-Propane-1,2-diol -> H2O + Propanal  (cytosol)
2. Methylmalonate-semialdehyde dehydrogenase (propanol) (MMSAD2), EC 1.2.1.87
   CoA + NAD+ + Propanal <-> H+ + NADH + Propanoyl-CoA  (cytosol)
   Genes: WP_092048255.1

Benzoate degradation
1. 3-oxoadipyl-CoA thiolase (3OXCOAT), EC 2.3.1.174
   CoA + 3-Oxoadipyl-CoA -> Acetyl-CoA + Succinyl-CoA  (cytosol)
   Genes: WP_092051868.1 or WP_092056617.1

Tyrosine metabolism
1. 4 carboxy 2 hydroxymuconate 6 semialdehyde dehydrogenase (4C2HM6SADH), EC 1.2.1.60
   H2O + NAD+ + 2-Hydroxy-5-carboxymethylmuconate-Semialdehyde -> 2 H+ + NADH + 5-Carboxymethyl-2-hydroxymuconate  (cytosol)
2. 2-hydroxyhepta-2,4-diene-1,7-dioate isomerase (HHDDI)
   2-Hydroxyhepta-2-4-dienedioate <-> 2-Oxohept-3-ene-1,7-dioate  (cytosol)
   Genes: WP_092051209.1

Aminosugars metabolism
1. Phosphoacetylglucosamine mutase (ACGAMPM), EC 5.4.2.3
   N-Acetyl-D-glucosamine 6-phosphate <-> N-Acetyl-D-glucosamine 1-phosphate  (cytosol)

Propanoate metabolism
1. Acetyl-CoA synthase (propionate) (ACS2), EC 6.2.1.17
   ATP + CoA + Propionate (n-C3:0) -> AMP + Propanoyl-CoA + Diphosphate  (cytosol)
   Genes: WP_092056592.1

Nucleotide Metabolism
1. Adenylate kinase (Inorganic triphosphate) (ADK2), EC 2.7.4.3
   AMP + Inorganic triphosphate <-> ADP + Diphosphate  (cytosol)
   Genes: WP_092052173.1
2. CTP synthase  NH3 (CTPS1), EC 6.3.4.2
   ATP + Ammonium + UTP -> ADP + CTP + 2 H+ + Phosphate  (cytosol)
   Genes: WP_092047676.1

Thiamine metabolism
1. 4 amino 5 hydroxymethyl 2 methylpyrimidine synthetase (AHMMPS)
   5-amino-1-(5-phospho-D-ribosyl)imidazole + 2 H+ -> 4-Amino-5-hydroxymethyl-2-methylpyrimidine + Glycolaldehyde + Phosphate  (cytosol)
   Genes: WP_092047196.1

Coenzymes and prosthetic groups
1. 4 amino 5 hydroxymethyl 2 methylpyrimidine synthetase (AHMMPS_1)
   5-amino-1-(5-phospho-D-ribosyl)imidazole + H2O -> 4-Amino-5-hydroxymethyl-2-methylpyrimidine + Glycolaldehyde + 0.5 O2 + Phosphate  (cytosol)
   Genes: WP_092047196.1
2. Biotin synthase (BTS_1), EC 2.8.1.6
   Dethiobiotin + 2 Sulfur -> Biotin + H+ + Hydrogen sulfide  (cytosol)
   Genes: WP_092047814.1

Purine metabolism (De novo)
1. Phosphoribosylaminoimidazole carboxylase  ATP dependent (AIRC1)
   5-amino-1-(5-phospho-D-ribosyl)imidazole + ATP + CO2 + H2O -> 5-amino-1-(5-phospho-D-ribosyl)imidazole-4-carboxylate + ADP + 2 H+ + Phosphate  (cytosol)
   Genes: WP_092056177.1 and WP_092056181.1

IMP Biosynthesis
1. Phosphoribosylaminoimidazole carboxylase (AIRCr), EC 4.1.1.21
   5-amino-1-(5-phospho-D-ribosyl)imidazole + CO2 <-> 5-amino-1-(5-phospho-D-ribosyl)imidazole-4-carboxylate + H+  (cytosol)
   Genes: WP_092056177.1 and WP_092056181.1

Stickland Reaction
1. D-alanine transaminase (ALATA_D), EC 2.6.1.21
   2-Oxoglutarate + D-Alanine <-> D-Glutamate + Pyruvate  (cytosol)
   Genes: WP_092057224.1

Glycerolipid metabolism
1. Alcohol dehydrogenase  glycerol  NADP (ALCD19y), EC 1.1.1.72
   D-Glyceraldehyde + H+ + NADPH -> Glycerol + NADP+  (cytosol)
   Genes: WP_092047761.1 or WP_092048151.1
2. D-Glyceraldehyde dehydrogenase (GLYALDDr), EC 1.2.1.3
   D-Glyceraldehyde + H2O + NAD+ -> (R)-Glycerate + 2 H+ + NADH  (cytosol)
   Genes: WP_092047381.1

Redox Metabolism
1. Peroxidase (multiple substrates) (PRDX), EC 1.11.1.7
   Hydrogen peroxide + Methanol -> Formaldehyde + 2 H2O  (cytosol)
   Genes: WP_092054181.1
2. Aldehyde dehydrogenase  formaldehyde  NAD (ALDD1), EC 1.2.1.46
   Formaldehyde + H2O + NAD+ -> Formate + 2 H+ + NADH  (cytosol)
   Genes: WP_092047381.1 or WP_092053617.1

Sulfur metabolism
1. Adenosine 5'-phosphosulfate reductase; (APSR), EC 1.8.4.10
   Adenosine 5'-phosphosulfate + Reduced thioredoxin -> AMP + 2 H+ + Sulfite + Oxidized thioredoxin  (cytosol)
   Genes: WP_092049569.1

Alternate Carbon and Nitrogen source, Amines and Polyamines Metabolism
1. Betaine-aldehyde dehydrogenase (BETALDHy), EC 1.2.1.8
   Betaine aldehyde + H2O + NADP+ -> Glycine betaine + 2 H+ + NADPH  (cytosol)
2. CHOLINE-SULFATASE-RXN (CHOLSH), EC 3.1.6.6
   H2O + Choline sulfate -> Choline + H+ + Sulfate  (cytosol)
   Genes: WP_092052474.1

Cellulose Metabolism
1. Cellobiose phosphorylase (CEPA), EC 2.4.1.20
   Phosphate + Cellobiose <-> D-Glucose 1-phosphate + D-Glucose  (cytosol)
   Genes: WP_092047686.1

Folate biosynthesis
1. Dihydroneopterin aldolase (DHNPA_1)
   Dihydroneopterin -> Glycolaldehyde + 2 Amino 4 hydroxy 6 hydroxymethyl 7 8 dihydropteridine  (cytosol)
   Genes: WP_092054753.1

Riboflavin metabolism
1. GTP cyclohydrolase II (GTPCII)
   GTP + 3 H2O -> Formate + 2 H+ + Diphosphate + 2 5 Diamino 6 hydroxy 4 5 phosphoribosylamino pyrimidine  (cytosol)
   Genes: WP_092052313.1
2. Diaminohydroxyphosphoribosylaminopyrimidine deaminase (DHPPDA)
   H+ + H2O + 2 5 Diamino 6 hydroxy 4 5 phosphoribosylamino pyrimidine -> 5-Amino-6-(5'-phosphoribosylamino)uracil + Ammonium  (cytosol)
   Genes: WP_092053033.1

Methane metabolism
1. Formate dehydrogenase (FDH), EC 1.2.1.2
   Formate + NAD+ -> CO2 + NADH  (cytosol)
   Genes: WP_092057167.1 and WP_092057170.1

Putative Transporters
1. D-galactarte transport via proton symport, reversible (GALCTt2r)
   D-Galactarate [extracellular space] + H+ [extracellular space] <-> D-Galactarate [cytosol] + H+ [cytosol]

Galactose metabolism
1. Galactose 1 phosphate uridylyltransferase (GALT), EC 2.7.7.64
   Alpha-D-Galactose 1-phosphate + H+ + UTP <-> Diphosphate + UDPgalactose  (cytosol)
   Genes: WP_092047867.1

Glycine, serine and threonine metabolism
1. Glycine-cleavage complex (GCCa), EC 1.4.4.2
   Glycine + H+ + Lipoylprotein -> CO2 + S Aminomethyldihydrolipoylprotein  (cytosol)

One carbon pool by folate
1. Glycine cleavage complex (GCCb), EC 2.1.2.10
   5,6,7,8-Tetrahydrofolate + S Aminomethyldihydrolipoylprotein -> 5,10-Methylenetetrahydrofolate + Ammonium + Dihydrolipolprotein  (cytosol)
   Genes: WP_092049777.1

Membrane Metabolism
1. GGLUCT2
   5 L Glutamyl L alanine -> L-Alanine + 5-Oxoproline  (cytosol)

Glutathione metabolism
1. Glutathione peridoxase (GTHPi), EC 1.11.1.9
   2 Reduced glutathione + Hydrogen peroxide -> Oxidized glutathione + 2 H2O  (cytosol)
   Genes: WP_092056042.1
2. 5-Oxoproline amidohydrolase (ATP-hydrolysing) (ir) (OPAH), EC 3.5.2.9
   ATP + 2 H2O + 5-Oxoproline -> ADP + L-Glutamate + H+ + Phosphate  (cytosol)
   Genes: WP_092057003.1

Butanoate metabolism
1. HCO3 equilibration reaction (HCO3E), EC 4.2.1.1
   CO2 + H2O <-> H+ + Bicarbonate  (cytosol)
   Genes: WP_092047354.1 or WP_092048096.1 (can also be spontaneous)

Citrate cycle (TCA cycle)
1. Isocitrate dehydrogenase (NAD) (ICDHx), EC 1.1.1.41
   Isocitrate + NAD+ <-> 2-Oxoglutarate + CO2 + NADH  (cytosol)
   Genes: WP_092050257.1

Transport, Outer Membrane
1. KDO(2)-lipid IV A transport via vector (periplasm to extracellular) (K2L4Atex)
   KDO(2)-lipid IV(A) [periplasm] -> KDO(2)-lipid IV(A) [extracellular space]

Fatty acid elongation
1. B-ketoacyl synthetase (palmitate, n-C16:0) (KAS8), EC 2.3.1.85
   Acetyl-CoA + 20 H+ + 7 Malonyl-CoA + 14 NADPH -> 7 CO2 + 8 CoA + 6 H2O + Hexadecanoate (n-C16:0) + 14 NADP+  (cytosol)
   Genes: WP_092050352.1 and WP_092053702.1

Laminarine Metabolism
1. Laminarinase (extracellular) (LMNe)
   14 H2O + Laminarin (n=30 repeat units, beta -1,3 glc) -> 15 Laminaribiose  (extracellular space)
   Genes: WP_092056637.1

Polyprenyl Metabolism
1. 2C-methyl-D-erythritol 2,4 cyclodiphosphate dehydratase (MECDPDH)
   2-C-methyl-D-erythritol 2,4-cyclodiphosphate + H+ -> 1-hydroxy-2-methyl-2-(E)-butenyl 4-diphosphate + H2O  (cytosol)
   Genes: WP_092050368.1

Photosynthesis
1. Mehler reaction (MEHLER), EC 1.6.3.2
   H+ + NADPH + 0.5 O2 -> H2O + NADP+  (cytosol)
   Genes: WP_092047712.1

Starch and sucrose metabolism
1. Maltose phosphorylase (MPL), EC 2.4.1.8
   Maltose + Phosphate -> D-Glucose + Beta D Glucose 1 phosphate  (cytosol)

Other
1. Ammomnium proton dissociation (NH3c)
   H+ + Ammonia <-> Ammonium  (cytosol)
   Genes: none (spontaneous)

Biomass and maintenance functions
1. Nucleoside-triphosphatase (ATP) (NTP1), EC 3.6.4.9
   ATP + H2O -> ADP + H+ + Phosphate  (cytosol)
   Genes: WP_092047251.1 or WP_092048783.1 or WP_092050562.1 or WP_092054892.1
2. ATP maintenance requirement (ATPM), EC 3.6.1.15, 3.6.1.3, 3.6.1.5
   ATP + H2O -> ADP + H+ + Phosphate  (cytosol)
   Genes: none (spontaneous)

Photorespiration/Glyoxylate Degredation
1. Oxalate decarboxylase (OXADC), EC 4.1.1.2
   H+ + Oxalate -> CO2 + Formate  (cytosol)
   Genes: WP_092047958.1 or WP_092048079.1

Gluconeogenesis
1. Pyruvate dehydrogenase (lipoamide) (PDHa), EC 1.2.4.1
   H+ + Pyruvate + Lipoamide -> CO2 + S-Acetyldihydrolipoamide  (cytosol)
   Genes: WP_092050831.1
2. Pyruvate dehydrogenase (dihydrolipoamide) reversible (PDHbr), EC 2.3.1.12
   CoA + S-Acetyldihydrolipoamide <-> Acetyl-CoA + Dihydrolipoamide  (cytosol)
   Genes: WP_092050527.1

Respiration
1. Polyphosphate kinase (PPK2r)
   ATP + Diphosphate -> ADP + Inorganic triphosphate  (cytosol)
   Genes: WP_092052356.1 or WP_092053835.1
2. Polyphosphate kinase (PPKr)
   ATP + Phosphate -> ADP + Diphosphate  (cytosol)
   Genes: WP_092052356.1

Raffinose Metabolism
1. Raffinose hydrolyzing enzyme (RAFH), EC 3.2.1.26
   H2O + Raffinose -> D-Fructose + Melibiose  (cytosol)
   Genes: WP_092054673.1

Pentose and glucuronate interconversions
1. RBK Dr (RBK_Dr), EC 2.7.1.16, 2.7.1.47
   ATP + D-Ribulose -> ADP + H+ + D-Ribulose 5-phosphate  (cytosol)

Nucleotides
1. Sulfate adenylyltransferase (SADT), EC 2.7.7.4
   ATP + H+ + Sulfate -> Adenosine 5'-phosphosulfate + Diphosphate  (cytosol)
   Genes: WP_092055467.1

Fructose and mannose metabolism
1. D sorbitol dehydrogenase  D fructose producing (SBTD_D2), EC 1.1.1.15
   NAD+ + D-Sorbitol -> D-Fructose + H+ + NADH  (cytosol)
   Genes: WP_092053250.1

Secondary transporters
1. D sorbitol transport in via proton symport (SBTt2)
   H+ [extracellular space] + D-Sorbitol [extracellular space] -> H+ [cytosol] + D-Sorbitol [cytosol]

Glycogen and sucrose metabolism
1. Sucrose phosphate synthase (SPS), EC 2.4.1.14
   D-Fructose 6-phosphate + UDPglucose -> H+ + Sucrose 6-phosphate + UDP  (cytosol)
   Genes: WP_092049340.1

SUC transport
1. Sucrose transport in via ABC transport (SUCRabc)
   ATP [cytosol] + H2O [cytosol] + Sucrose [extracellular space] -> ADP [cytosol] + H+ [cytosol] + Phosphate [cytosol] + Sucrose [cytosol]

Sulfur Cysteine and methionine metabolism
1. Ferredoxin-sulfite reductase (SULR_syn), EC 1.8.7.1
   8 H+ + Sulfite + 6 Reduced ferredoxin -> 3 H2O + Hydrogen sulfide + 6 Oxidized ferredoxin  (cytosol)
   Genes: WP_092047779.1

Lipopolysaccharide biosynthesis
1. DTDP-4-dehydrorhamnose reductase (TDPDRRr), EC 1.1.1.133
   DTDP-L-rhamnose + NADP+ <-> DTDP-4-dehydro-6-deoxy-L-mannose + H+ + NADPH  (cytosol)
   Genes: WP_092050109.1

Cofactor and Prosthetic Group Metabolism
1. Hydrogen peroxide reductase (thioredoxin) (THIORDXi), EC 1.11.1.16
   Hydrogen peroxide + Reduced thioredoxin -> 2 H2O + Oxidized thioredoxin  (cytosol)
   Genes: (WP_092046738.1 and WP_092056221.1) or (WP_092047590.1 and WP_092053233.1) or (WP_092051696.1 and WP_092053233.1) or (WP_092052569.1 and WP_092053233.1)

Nucleotide interconversion
1. TMDSf, EC 2.1.1.45
   DUMP + Reduced FMN + 5,10-Methylenetetrahydrofolate -> DTMP + FMN + 5,6,7,8-Tetrahydrofolate  (cytosol)

Tryptophan metabolism
1. Tryptophan transaminase (TRPTA), EC 2.6.1.27
   2-Oxoglutarate + L-Tryptophan <-> L-Glutamate + Indolepyruvate  (cytosol)
   Genes: WP_092049299.1 or WP_092049991.1 or WP_092056099.1